CTP biosynthesis via de novo pathway in Lachnellula occidentalis

Class: Pyrimidine metabolism. Proteins placed by automatic annotation (unreviewed entries).

Sub-pathway: CTP from UDP
Step 2 of 2: CTP synthase (glutamine hydrolyzing) (EC 6.3.4.2). Genes: ura7 (LOCC1_G004906, A0A8H8RXX4)
  UTP + L-glutamine + ATP + H2O = CTP + L-glutamate + ADP + phosphate + 2 H(+) [RHEA:26426]
